Organism: Vibrio azureus NBRC 104587. Proteins placed by automatic annotation (unreviewed entries).

Sub-pathway: 2-oxobutanoate from L-threonine
Step 1 of 1: threonine ammonia-lyase (EC 4.3.1.19). Genes: ilvA (VAZ01S_034_00400, U3A7N1)
  L-threonine = 2-oxobutanoate + NH4(+) [RHEA:22108]

Sub-pathway: L-isoleucine from 2-oxobutanoate
Step 1 of 4: acetolactate synthase (EC 2.2.1.6). Genes: ilvG (VAZ01S_034_00440, U3AQC4), ilvI (VAZ01S_027_00370, U3C2C1), ilvH (VAZ01S_027_00360, U3CB47)
  2 pyruvate + H(+) = (2S)-2-acetolactate + CO2 [RHEA:25249]
Step 2 of 4: ketol-acid reductoisomerase (NADP(+)) (EC 1.1.1.86); ketol-acid reductoisomerase [NAD(P)(+)] (EC 1.1.1.383). Genes: ilvC (VAZ01S_064_00020, U3AB50)
  (2R)-2,3-dihydroxy-3-methylbutanoate + NADP(+) = (2S)-2-acetolactate + NADPH + H(+) [RHEA:22068]
  (2R,3R)-2,3-dihydroxy-3-methylpentanoate + NADP(+) = (S)-2-ethyl-2-hydroxy-3-oxobutanoate + NADPH + H(+) [RHEA:13493]
Step 3 of 4: dihydroxy-acid dehydratase (EC 4.2.1.9). Genes: ilvD (VAZ01S_034_00410, U3ART2)
  (2R)-2,3-dihydroxy-3-methylbutanoate = 3-methyl-2-oxobutanoate + H2O [RHEA:24809]
  (2R,3R)-2,3-dihydroxy-3-methylpentanoate = (S)-3-methyl-2-oxopentanoate + H2O [RHEA:27694]
Step 4 of 4: branched-chain-amino-acid transaminase (EC 2.6.1.42). Genes: ilvE (VAZ01S_034_00420, U3CC78)
  L-leucine + 2-oxoglutarate = 4-methyl-2-oxopentanoate + L-glutamate [RHEA:18321]
  L-isoleucine + 2-oxoglutarate = (S)-3-methyl-2-oxopentanoate + L-glutamate [RHEA:24801]
  L-valine + 2-oxoglutarate = 3-methyl-2-oxobutanoate + L-glutamate [RHEA:24813]

Pathway: L-isoleucine biosynthesis (amino-acid biosynthesis) in Vibrio azureus NBRC 104587.
